One subsystem of EMBL GEMs Lactobacillus composti DSM 18527 JCM 14202, a genome-scale metabolic model of Lactobacillus composti DSM 18527 JCM 14202: 3 reactions and 2 genes.
The model file names no subsystems; reactions are grouped by the subsystem or pathway that their identifiers have in BiGG, VMH, KEGG or MetaCyc, so a group may be only a fragment of its pathway.

reaction | equation | compartment | EC | gene rule | PMID
FMN reductase  NADPH dependent | FMN + H+ + NADPH → NADP+ + Flavin mononucleotide reduced | cytosol | - | WP_081762975.1 | -
Menaquinol oxidase  71 protons | 2 H+ [cytosol] + 0.5 O2 [cytosol] + Menaquinol 7 [cytosol] → H2O [cytosol] + 2 H+ [extracellular space] + Menaquinone 7 [cytosol] | several | - | - | -
NADH dehydrogenase  Menaquinone 7  no proton | H+ + NADH + Menaquinone 7 → NAD+ + Menaquinol 7 | cytosol | - | WP_035455864.1 | -

Subsystem: Membrane bioenergetics